One subsystem of Gut microbiome atlas model msp_0563, a genome-scale metabolic model of unclassified Lachnospiraceae (metagenomic species pangenome msp_0563): 19 reactions.
The model file names no subsystems; reactions are grouped by the subsystem or pathway that their identifiers have in BiGG, VMH, KEGG or MetaCyc, so a group may be only a fragment of its pathway.

1. 2-Oxoglutaramate amidohydrolase, EC 3.5.1.3
   H2O + 2-Oxoglutaramate => NH3 + 2-Oxoglutarate  (cytosol)

2. L-Glutamate:NADP+ oxidoreductase (transaminating), EC 1.4.1.13
   NADPH + 2-Oxoglutarate + L-Glutamine + H+ => NADP + 2 L-Glutamate  (cytosol)

3. L-Glutamate:ammonia ligase (ADP-forming), EC 6.3.1.2
   ATP + NH3 + L-Glutamate => ADP + Phosphate + L-Glutamine + H+  (cytosol)

4. L-Glutamine amidohydrolase, EC 3.5.1.2, 3.5.1.38, 6.3.5.5
   H2O + L-Glutamine => NH3 + L-Glutamate  (cytosol)

5. L-Alanine:2-oxoglutarate aminotransferase, EC 2.6.1.2
   2-Oxoglutarate + L-Alanine <=> Pyruvate + L-Glutamate  (cytosol)

6. L-Glutamate 1-carboxy-lyase, EC 4.1.1.15, 4.1.1.19
   L-Glutamate + H+ => CO2 + GABA  (cytosol)

7. 4-Aminobutanoate:2-oxoglutarate aminotransferase, EC 2.6.1.19
   2-Oxoglutarate + GABA <=> L-Glutamate + 4-Oxobutanoate  (cytosol)

8. L-Aspartate:2-oxoglutarate aminotransferase, EC 2.6.1.1
   2-Oxoglutarate + L-Aspartate <=> L-Glutamate + Oxaloacetate  (cytosol)

9. L-aspartate:L-glutamine amido-ligase (AMP-forming), EC 6.3.5.4
   H2O + ATP + L-Aspartate + L-Glutamine => PPi + AMP + L-Glutamate + L-Asparagine  (cytosol)

10. L-Asparagine amidohydrolase, EC 3.5.1.1, 3.5.1.38
   H2O + L-Asparagine => NH3 + L-Aspartate  (cytosol)

11. L-Aspartic acid:oxygen oxidoreductase (deaminating), EC 1.4.3.2, 1.4.3.16
   H2O + O2 + L-Aspartate => NH3 + H2O2 + Oxaloacetate  (cytosol)

12. L-Aspartate 4-carboxy-lyase, EC 4.1.1.12
   L-Aspartate + H+ => CO2 + L-Alanine  (cytosol)

13. L-Aspartate:ammonia ligase (AMP-forming), EC 6.3.1.1
   ATP + NH3 + L-Aspartate => PPi + AMP + L-Asparagine  (cytosol)

14. L-Aspartate ammonia-lyase, EC 3.5.1.38, 4.3.1.1
   L-Aspartate => NH3 + Fumarate  (cytosol)

15. L-Citrulline:L-aspartate ligase (AMP-forming), EC 6.3.4.5
   ATP + L-Aspartate + Citrulline <=> PPi + AMP + L-Argininosuccinate  (cytosol)

16. N-(L-Argininosuccinate) arginie-lyase, EC 4.3.2.1
   L-Argininosuccinate => L-Arginine + Fumarate  (cytosol)

17. L-Glutamine:D-fructose-6-phosphate aminotransferase (hexose, EC 2.6.1.16
   L-Glutamine + D-fructose-6-phosphate => L-Glutamate + D-Glucosamine phosphate  (cytosol)

18. L-Glutamate:NADP+ oxidoreductase (deaminating), EC 1.4.1.3, 1.4.1.4
   NADPH + NH3 + 2-Oxoglutarate + H+ => H2O + NADP + L-Glutamate  (cytosol)

19. 2-Oxosuccinamate amidohydrolase, EC 3.5.1.3
   H2O + 2-Oxosuccinamate => NH3 + Oxaloacetate  (cytosol)

Subsystem: Alanine, aspartate and glutamate metabolism